A KEGG organism pathway
Organism: Micromonospora chalcea (Prokaryotes > Bacteria > Actinomycetota > Micromonospora)
The steps and any description are KEGG's general ones. This genome's genes are matched to them by orthology.

[Reaction sequence 1]
1. alpha-D-Glucose => alpha-D-Glucose 6-phosphate. ATP + alpha-D-Glucose <=> ADP + alpha-D-Glucose 6-phosphate (R01786, EC 2.7.1.2). Catalysed by glucokinase: PVK74_03630, PVK74_11035, PVK74_12860, PVK74_19040, PVK74_27905. Alternatively: Polyphosphate + alpha-D-Glucose <=> Polyphosphate + alpha-D-Glucose 6-phosphate (R02189, EC 2.7.1.63). Catalysed by polyphosphate glucokinase: PVK74_18265.
2. alpha-D-Glucose 6-phosphate <=> D-Fructose 6-phosphate (R13199, EC 5.3.1.9). Catalysed by glucose-6-phosphate isomerase: pgi (PVK74_08190), PVK74_11720.
3. D-Fructose 6-phosphate => D-Fructose 1,6-bisphosphate. ATP + D-Fructose 6-phosphate <=> ADP + D-Fructose 1,6-bisphosphate (R00756, EC 2.7.1.11). Catalysed by ATP-dependent phosphofructokinase / diphosphate-dependent phosphofructokinase: PVK74_12800.
4. D-Fructose 1,6-bisphosphate <=> Glycerone phosphate + D-Glyceraldehyde 3-phosphate (R01068, EC 4.1.2.13). Catalysed by fructose-bisphosphate aldolase, class II: fbaA (PVK74_21955).
5. Glycerone phosphate <=> D-Glyceraldehyde 3-phosphate. D-Glyceraldehyde 3-phosphate <=> Glycerone phosphate (R01015, EC 5.3.1.1). Catalysed by triosephosphate isomerase (TIM): tpiA (PVK74_11750).
6. D-Glyceraldehyde 3-phosphate <=> 3-Phospho-D-glyceroyl phosphate. D-Glyceraldehyde 3-phosphate + Orthophosphate + NAD+ <=> 3-Phospho-D-glyceroyl phosphate + NADH + H+ (R01061, EC 1.2.1.12). Catalysed by glyceraldehyde 3-phosphate dehydrogenase (phosphorylating): gap (PVK74_11760).
7. 3-Phospho-D-glyceroyl phosphate <=> 3-Phospho-D-glycerate. ATP + 3-Phospho-D-glycerate <=> ADP + 3-Phospho-D-glyceroyl phosphate (R01512, EC 2.7.2.3). Catalysed by phosphoglycerate kinase: PVK74_11755.
8. 3-Phospho-D-glycerate <=> 2-Phospho-D-glycerate. 2-Phospho-D-glycerate <=> 3-Phospho-D-glycerate (R01518, EC 5.4.2.11). Catalysed by 2,3-bisphosphoglycerate-dependent phosphoglycerate mutase: PVK74_18520.
9. 2-Phospho-D-glycerate <=> Phosphoenolpyruvate. 2-Phospho-D-glycerate <=> Phosphoenolpyruvate + H2O (R00658, EC 4.2.1.11). Catalysed by enolase 1/2/3: eno (PVK74_25715).
10. Phosphoenolpyruvate => Pyruvate. ATP + Pyruvate <=> ADP + Phosphoenolpyruvate (R00200, EC 2.7.1.40). Catalysed by pyruvate kinase: pyk (PVK74_12090).

[Reaction sequence 2]
1. Oxaloacetate => Phosphoenolpyruvate. GTP + Oxaloacetate <=> GDP + Phosphoenolpyruvate + CO2 (R00431, EC 4.1.1.32). Catalysed by phosphoenolpyruvate carboxykinase (GTP): PVK74_25530. Alternatively: ITP + Oxaloacetate <=> IDP + Phosphoenolpyruvate + CO2 (R00726, EC 4.1.1.32). Catalysed by phosphoenolpyruvate carboxykinase (GTP): PVK74_25530.
2. Phosphoenolpyruvate <=> 2-Phospho-D-glycerate. Reaction R00658 (eno), as in step 9 of reaction sequence 1.
3. 2-Phospho-D-glycerate <=> 3-Phospho-D-glycerate. Reaction R01518 (PVK74_18520), as in step 8 of reaction sequence 1.
4. 3-Phospho-D-glycerate <=> 3-Phospho-D-glyceroyl phosphate. Reaction R01512 (PVK74_11755), as in step 7 of reaction sequence 1.
5. 3-Phospho-D-glyceroyl phosphate <=> D-Glyceraldehyde 3-phosphate. Reaction R01061 (gap), as in step 6 of reaction sequence 1.
6. D-Glyceraldehyde 3-phosphate <=> Glycerone phosphate. Reaction R01015 (tpiA), as in step 5 of reaction sequence 1.
7. Glycerone phosphate + D-Glyceraldehyde 3-phosphate <=> D-Fructose 1,6-bisphosphate. Reaction R01068 (fbaA), as in step 4 of reaction sequence 1.
8. D-Fructose 1,6-bisphosphate => D-Fructose 6-phosphate. D-Fructose 1,6-bisphosphate + H2O <=> D-Fructose 6-phosphate + Orthophosphate (R00762, EC 3.1.3.11). Catalysed by fructose-1,6-bisphosphatase II: glpX (PVK74_25610).

[Reaction sequence 3]
1. Pyruvate + Thiamin diphosphate => 2-(alpha-Hydroxyethyl)thiamine diphosphate. Pyruvate + Thiamin diphosphate <=> 2-(alpha-Hydroxyethyl)thiamine diphosphate + CO2 (R00014, EC 1.2.4.1). Catalysed by pyruvate dehydrogenase E1 component: aceE (PVK74_13690), PVK74_27595.
2. 2-(alpha-Hydroxyethyl)thiamine diphosphate + Enzyme N6-(lipoyl)lysine <=> [Dihydrolipoyllysine-residue acetyltransferase] S-acetyldihydrolipoyllysine + Thiamin diphosphate (R03270, EC 1.2.4.1). Catalysed by pyruvate dehydrogenase E1 component: aceE, PVK74_27595.
3. [Dihydrolipoyllysine-residue acetyltransferase] S-acetyldihydrolipoyllysine <=> Acetyl-CoA + Enzyme N6-(dihydrolipoyl)lysine. Acetyl-CoA + Enzyme N6-(dihydrolipoyl)lysine <=> CoA + [Dihydrolipoyllysine-residue acetyltransferase] S-acetyldihydrolipoyllysine (R02569, EC 2.3.1.12). Catalysed by pyruvate dehydrogenase E2 component (dihydrolipoyllysine-residue acetyltransferase): sucB (PVK74_13135).
Alternative to steps 1-3: Pyruvate => Acetyl-CoA. Pyruvate + CoA + NAD+ <=> Acetyl-CoA + CO2 + NADH + H+ (R00209, EC 1.2.1.104). Catalysed by pyruvate dehydrogenase E1 component: aceE, PVK74_27595; dihydrolipoyl dehydrogenase: lpdA (PVK74_13130); pyruvate dehydrogenase E2 component (dihydrolipoyllysine-residue acetyltransferase): sucB. Alternatively: 2 Reduced ferredoxin + Acetyl-CoA + CO2 + 2 H+ <=> 2 Oxidized ferredoxin + Pyruvate + CoA (R01196, EC 1.2.7.11). Catalysed by 2-oxoglutarate/2-oxoacid ferredoxin oxidoreductase subunit alpha: PVK74_24475; 2-oxoglutarate/2-oxoacid ferredoxin oxidoreductase subunit beta: PVK74_24470.
4. Enzyme N6-(dihydrolipoyl)lysine <=> Enzyme N6-(lipoyl)lysine. Enzyme N6-(dihydrolipoyl)lysine + NAD+ <=> Enzyme N6-(lipoyl)lysine + NADH + H+ (R07618, EC 1.8.1.4). Catalysed by dihydrolipoyl dehydrogenase: lpdA.

[Further reactions]
alpha-D-Glucose <=> beta-D-Glucose (R01602, EC 5.1.3.3). Catalysed by aldose 1-epimerase: PVK74_23675.
beta-D-Glucose => beta-D-Glucose 6-phosphate. ATP + beta-D-Glucose <=> ADP + beta-D-Glucose 6-phosphate (R01600, EC 2.7.1.2). Catalysed by glucokinase: PVK74_03630, PVK74_11035, PVK74_12860, PVK74_19040, PVK74_27905.
beta-D-Glucose => beta-D-Glucose 6-phosphate. Polyphosphate + beta-D-Glucose <=> Polyphosphate + beta-D-Glucose 6-phosphate (R02187, EC 2.7.1.63). Catalysed by polyphosphate glucokinase: PVK74_18265.
alpha-D-Glucose 6-phosphate <=> beta-D-Glucose 6-phosphate (R02739, EC 5.3.1.9). Catalysed by glucose-6-phosphate isomerase: pgi, PVK74_11720.
alpha-D-Glucose 6-phosphate <=> beta-D-Fructose 6-phosphate (R02740, EC 5.3.1.9). Catalysed by glucose-6-phosphate isomerase: pgi, PVK74_11720.
D-Fructose 6-phosphate <=> D-Fructose 1,6-bisphosphate. Diphosphate + D-Fructose 6-phosphate <=> Orthophosphate + D-Fructose 1,6-bisphosphate (R00764, EC 2.7.1.90). Catalysed by ATP-dependent phosphofructokinase / diphosphate-dependent phosphofructokinase: PVK74_12800.
Pyruvate <=> Phosphoenolpyruvate. ATP + Pyruvate + Orthophosphate <=> AMP + Phosphoenolpyruvate + Diphosphate (R00206, EC 2.7.9.1). Catalysed by pyruvate, orthophosphate dikinase: ppdK (PVK74_02715), ppdK (PVK74_14320).
Acetate => Acetyl-CoA. ATP + Acetate + CoA <=> AMP + Diphosphate + Acetyl-CoA (R00235, EC 6.2.1.1). Catalysed by acetyl-CoA synthetase: acs (PVK74_23205).
Acetaldehyde <=> Acetate. Acetaldehyde + NAD+ + H2O <=> Acetate + NADH + H+ (R00710, EC 1.2.1.3). Catalysed by aldehyde dehydrogenase (NAD+): PVK74_02185, PVK74_25275.
Acetaldehyde <=> Acetate. Acetaldehyde + NADP+ + H2O <=> Acetate + NADPH + H+ (R00711, EC 1.2.1.-). Catalysed by aldehyde dehydrogenase: PVK74_26140.
Ethanol <=> Acetaldehyde. Ethanol + NADP+ <=> Acetaldehyde + NADPH + H+ (R00746, EC 1.1.1.2). Catalysed by alcohol dehydrogenase (NADP+): PVK74_19280.
Ethanol <=> Acetaldehyde. Ethanol + NAD+ <=> Acetaldehyde + NADH + H+ (R00754, EC 1.1.1.1). Catalysed by S-(hydroxymethyl)glutathione dehydrogenase / alcohol dehydrogenase: PVK74_02190; acetaldehyde dehydrogenase / alcohol dehydrogenase: adhE (PVK74_09930); alcohol dehydrogenase, propanol-preferring: PVK74_01045, adhP (PVK74_02705), PVK74_06505.
D-Glucose 1-phosphate <=> alpha-D-Glucose 6-phosphate (R00959, EC 5.4.2.2). Catalysed by phosphoglucomutase: pgm (PVK74_01450).

This pathway is Glycolysis / Gluconeogenesis - Micromonospora chalcea.
KEGG pathway mchl00010
Class: Metabolism > Carbohydrate metabolism

[Modules complete in this genome]
Glycolysis, core module involving three-carbon compounds (M00002)
Gluconeogenesis, oxaloacetate => fructose-6P (M00003)
Glycolysis (Embden-Meyerhof pathway), glucose => pyruvate (M00001)
Pyruvate oxidation, pyruvate => acetyl-CoA (M00307)
